Organism: Lactiplantibacillus plantarum WCFS1. Proteins placed by automatic annotation (unreviewed entries).

Member: UDP-glucose 4-epimerase (EC 5.1.3.2). Genes: galE1 (lp_0709, F9ULU4), galE2 (lp_3481, F9UUE7)
  UDP-alpha-D-glucose = UDP-alpha-D-galactose [RHEA:22168]

Pathway: galactose metabolism (carbohydrate metabolism) in Lactiplantibacillus plantarum WCFS1.
